A KEGG organism pathway
Organism: Paracidovorax avenae (Prokaryotes > Bacteria > Betaproteobacteria > Paracidovorax)
Genes are placed on KEGG's reference pathway by orthology. The organism may not use every step.

Reactions
5-Aminopentanoate <=> 5-Oxopentanoate. 5-Aminopentanoate + 2-Oxoglutarate <=> 5-Oxopentanoate + L-Glutamate (R02274, EC 2.6.1.48). Catalysed by 4-aminobutyrate aminotransferase / (S)-3-amino-2-methylpropionate transaminase / 5-aminovalerate transaminase: Acav_4236.
5-Oxopentanoate <=> Glutarate. 5-Oxopentanoate + NAD+ + H2O <=> Glutarate + NADH + H+ (R02401, EC 1.2.1.20). Catalysed by succinate-semialdehyde dehydrogenase / glutarate-semialdehyde dehydrogenase: Acav_2952, Acav_1713, Acav_1714, Acav_3538, Acav_3080, Acav_1400.
Glutarate => Glutaryl-CoA. Glutarate + Succinyl-CoA <=> Glutaryl-CoA + Succinate (R13035, EC 2.8.3.-). Catalysed by glutaryl-CoA transferase: Acav_3182.
Glutaryl-CoA => Crotonoyl-CoA. Glutaryl-CoA + Electron-transferring flavoprotein <=> Crotonoyl-CoA + Reduced electron-transferring flavoprotein + CO2 (R02488, EC 1.3.8.6). Catalysed by glutaryl-CoA dehydrogenase: Acav_3181.
Crotonoyl-CoA => (S)-3-Hydroxybutanoyl-CoA. (S)-3-Hydroxybutanoyl-CoA <=> Crotonoyl-CoA + H2O (R03026, EC 4.2.1.17). Catalysed by enoyl-CoA hydratase: Acav_0832.
Acetoacetyl-CoA => Acetyl-CoA. 2 Acetyl-CoA <=> CoA + Acetoacetyl-CoA (R00238, EC 2.3.1.9). Catalysed by acetyl-CoA C-acetyltransferase: Acav_2734, Acav_0041, Acav_4265, Acav_2363.
Delta1-Piperideine-2-carboxylate => L-Pipecolate. L-Pipecolate + NADP+ <=> Delta1-Piperideine-2-carboxylate + NADPH + H+ (R02203, EC 1.5.1.1). Catalysed by 1-piperideine-2-carboxylate/1-pyrroline-2-carboxylate reductase [NAD(P)H]: Acav_1835.
[Dihydrolipoyllysine-residue succinyltransferase] S-glutaryldihydrolipoyllysine => Glutaryl-CoA. Glutaryl-CoA + Enzyme N6-(dihydrolipoyl)lysine <=> CoA + [Dihydrolipoyllysine-residue succinyltransferase] S-glutaryldihydrolipoyllysine (R02571, EC 2.3.1.61). Catalysed by 2-oxoglutarate dehydrogenase E2 component (dihydrolipoamide succinyltransferase): Acav_2001.
Enzyme N6-(dihydrolipoyl)lysine => Enzyme N6-(lipoyl)lysine. Enzyme N6-(dihydrolipoyl)lysine + NAD+ <=> Enzyme N6-(lipoyl)lysine + NADH + H+ (R07618, EC 1.8.1.4). Catalysed by dihydrolipoyl dehydrogenase: Acav_2752, Acav_2783, Acav_2002.
Delta1-Piperideine-2-carboxylate => L-Pipecolate. L-Pipecolate + NAD+ <=> Delta1-Piperideine-2-carboxylate + NADH + H+ (R02201, EC 1.5.1.1). Catalysed by 1-piperideine-2-carboxylate/1-pyrroline-2-carboxylate reductase [NAD(P)H]: Acav_1835.
4-Trimethylammoniobutanal => 4-Trimethylammoniobutanoate. 4-Trimethylammoniobutanal + NAD+ + H2O <=> 4-Trimethylammoniobutanoate + NADH + H+ (R03283, EC 1.2.1.3). Catalysed by aldehyde dehydrogenase (NAD+): Acav_1053, Acav_2451, Acav_2537.

The pathway described above: Lysine degradation - Paracidovorax avenae
KEGG pathway aaa00310
Class: Metabolism > Amino acid metabolism
